Heme O biosynthesis in Planococcus lenghuensis

Class: Porphyrin-containing compound metabolism. Proteins placed by automatic annotation (unreviewed entries).

Sub-pathway: heme O from protoheme
Step 1 of 1: heme o synthase (EC 2.5.1.141). Genes: ctaB (B0X71_12510, A0A1Q2L055)
  heme b + (2E,6E)-farnesyl diphosphate + H2O = Fe(II)-heme o + diphosphate [RHEA:28070]
